Organism: Solanum tuberosum
Source: MapMan bin assignment (PLAZA 5.0)

Genes assigned to this bin (3):
- LOC102589601 (60S ribosomal protein L12)
- LOC102600463 (60S ribosomal protein L12-like)
- PGSC0003DMG400033341

MapMan bin: Protein biosynthesis > ribosome biogenesis > large ribosomal subunit (LSU) > LSU proteome > component RPL12
Identifier: 17.1.2.1.12
Parent bin: Protein biosynthesis > ribosome biogenesis > large ribosomal subunit (LSU) > LSU proteome
